Organism: Alkalibaculum sporogenes. Proteins placed by automatic annotation (unreviewed entries).

Member: fructose-bisphosphatase (EC 3.1.3.11). Genes: fbp (GC105_04600, A0A6A7K6K9)
  beta-D-fructose 1,6-bisphosphate + H2O = beta-D-fructose 6-phosphate + phosphate [RHEA:11064]
Member: glucose-6-phosphate isomerase (EC 5.3.1.9). Genes: pgi (GC105_12300, A0A6A7KAI6)
  alpha-D-glucose 6-phosphate = beta-D-fructose 6-phosphate [RHEA:11816]
Member: triose-phosphate isomerase (EC 5.3.1.1). Genes: tpiA (GC105_09025, A0A6A7K962)
  D-glyceraldehyde 3-phosphate = dihydroxyacetone phosphate [RHEA:18585]
Member: L-serine ammonia-lyase (EC 4.3.1.17). Genes: sdaAB (GC105_01130, A0A6A7K4Z2)
  L-serine = pyruvate + NH4(+) [RHEA:19169]
Member: pyruvate carboxylase (EC 6.4.1.1). Genes: GC105_10465 (A0A6A7KA21)
  hydrogencarbonate + pyruvate + ATP = oxaloacetate + ADP + phosphate + H(+) [RHEA:20844]

Pathway: gluconeogenesis (carbohydrate biosynthesis) in Alkalibaculum sporogenes.
